Path2Models BMID000000142009: Thiamine metabolism
Organism: Aeropyrum pernix (strain ATCC 700893 / DSM 11879 / JCM 9820 / NBRC 100138 / K1)
8 reactions and 7 genes.
The model assigns no subsystems; reactions are grouped by the KEGG pathway of their KEGG reaction, so a group may be only a fragment of its pathway. Arrows are two-way because the pipeline did not curate directions.

- H2O + Thiamine ⇌ H(+) + 4-amino-5-hydroxymethyl-2-methylpyrimidine + 5-(2-hydroxyethyl)-4-methylthiazole in the intracellular. Thiamin hydrolase (EC 3.5.99.2), encoded by APE_0669_1.
- H(+) + ADP + 4-amino-2-methyl-5-phosphonatomethylpyrimidine(2-) ⇌ ATP + 4-amino-5-hydroxymethyl-2-methylpyrimidine in the intracellular. ATP:4-amino-5-hydroxymethyl-2-methylpyrimidine 5-phosphotransferase (EC 2.7.1.49), encoded by APE_2400_1 or MetaCyc_GJD6_1612_MONOMER.
- H(+) + ADP + 4-methyl-5-(2-phosphonatooxyethyl)thiazole(2-) ⇌ ATP + 5-(2-hydroxyethyl)-4-methylthiazole in the intracellular. ATP:4-methyl-5-(2-hydroxyethyl)-thiazole 2-phosphotransferase (EC 2.7.1.50), encoded by MetaCyc_GJD6_1612_MONOMER.
- [Enzyme]-S-sulfanylcysteine + C15813 ⇌ C15814 in the intracellular. R07461, encoded by APE_0465_1.
- 2-Methyl-4-amino-5-hydroxymethylpyrimidine diphosphate + ADP ⇌ ATP + 4-amino-2-methyl-5-phosphonatomethylpyrimidine(2-) in the intracellular. ATP:4-amino-2-methyl-5-phosphomethylpyrimidine phosphotransferase (EC 2.7.4.7), encoded by APE_2400_1 or MetaCyc_GJD6_1612_MONOMER.
- H(+) + 2-Methyl-4-amino-5-hydroxymethylpyrimidine diphosphate + 4-methyl-5-(2-phosphonatooxyethyl)thiazole(2-) ⇌ diphosphate(3-) + thiamine(1+) monophosphate(2-) in the intracellular. 2-methyl-4-amino-5-hydroxymethylpyrimidine-diphosphate:4-methyl-5-(2-phosphoethyl)-thiazole 2-methyl-4-aminopyridine-5-methenyltransferase (EC 2.5.1.3), encoded by MetaCyc_GJD6_1612_MONOMER.
- H2O + Thiamine diphosphate ⇌ H(+) + thiamine(1+) monophosphate(2-) + phosphate in the intracellular. Thiamin diphosphate phosphohydrolase (EC 3.6.1.15), encoded by APE_0781_1 or APE_0235_1.
- ATP + thiamine(1+) monophosphate(2-) ⇌ ADP + Thiamine diphosphate in the intracellular. ATP:thiamin-phosphate phosphotransferase (EC 2.7.4.16), encoded by APE_0235_1 or APE_0781_1 or MetaCyc_GJD6_168_MONOMER.

Genes: APE_0781_1, APE_0235_1, MetaCyc_GJD6_168_MONOMER, APE_0669_1, APE_0465_1, APE_2400_1, MetaCyc_GJD6_1612_MONOMER